Biosynthesis of various plant secondary metabolites - Schinkia acidoalkalinis CFF1
KEGG pathway sacl00999
Organism: Schinkia acidoalkalinis CFF1
Projected from a reference pathway through KEGG orthologs, so not all of it need apply to this organism.
Only part of this genome's gene assignments is listed here.
Class: Metabolism > Biosynthesis of other secondary metabolites

[Reactions]
* L-Methionine => S-Adenosyl-L-methionine. Orthophosphate + Diphosphate + S-Adenosyl-L-methionine <=> ATP + L-Methionine + H2O (R00177, EC 2.5.1.6). Catalysed by S-adenosylmethionine synthetase: metK (ACNQFZ_15115).
